Gluconeogenesis in Collinsella intestinalis

Class: Carbohydrate biosynthesis. Proteins placed by automatic annotation (unreviewed entries).

Member: glucose-6-phosphate isomerase (EC 5.3.1.9). Genes: pgi (DW682_02555, A0A414NFM9)
  alpha-D-glucose 6-phosphate = beta-D-fructose 6-phosphate [RHEA:11816]
Member: triose-phosphate isomerase (EC 5.3.1.1). Genes: tpiA (DW682_05555, A0A414FUK8)
  D-glyceraldehyde 3-phosphate = dihydroxyacetone phosphate [RHEA:18585]
Member: phosphoenolpyruvate carboxykinase (ATP) (EC 4.1.1.49). Genes: pckA (DW682_02505, A0A414NHH5)
  oxaloacetate + ATP = phosphoenolpyruvate + ADP + CO2 [RHEA:18617]
